Tricarboxylic acid cycle in Sphingomonas piscis

Class: Carbohydrate metabolism. Proteins placed by automatic annotation (unreviewed entries).

Sub-pathway: isocitrate from oxaloacetate
Step 1 of 2: citrate synthase (unknown stereospecificity) (EC 2.3.3.16); citrate (Si)-synthase (EC 2.3.3.1). Genes: G7077_13485 (A0A6G7YSP0)
  oxaloacetate + acetyl-CoA + H2O = citrate + CoA + H(+) [RHEA:16845]

Sub-pathway: succinate from succinyl-CoA (ligase route)
Step 1 of 1: succinate--CoA ligase (ADP-forming) (EC 6.2.1.5); succinate--CoA ligase (GDP-forming) (EC 6.2.1.4). Genes: sucD (G7077_10435, A0A6G7YR95)
  succinate + ATP + CoA = succinyl-CoA + ADP + phosphate [RHEA:17661]
  GTP + succinate + CoA = succinyl-CoA + GDP + phosphate [RHEA:22120]
Step 1 of 1: succinate--CoA ligase (ADP-forming) (EC 6.2.1.5); succinate--CoA ligase (GDP-forming) (EC 6.2.1.4); malate--CoA ligase (EC 6.2.1.9). Genes: sucC (G7077_06295, A0A6G7YP99)
  succinate + ATP + CoA = succinyl-CoA + ADP + phosphate [RHEA:17661]
  GTP + succinate + CoA = succinyl-CoA + GDP + phosphate [RHEA:22120]
  (S)-malate + ATP + CoA = (S)-malyl-CoA + ADP + phosphate [RHEA:26193]

Sub-pathway: fumarate from succinate (eukaryal route)
Step 1 of 1: succinate dehydrogenase (EC 1.3.5.1). Genes: G7077_05330 (A0A6G7YNV3), G7077_10415 (A0A6G7YR90)
  a quinone + succinate = fumarate + a quinol [RHEA:40523]

Sub-pathway: (S)-malate from fumarate
Step 1 of 1: fumarate hydratase (EC 4.2.1.2). Genes: fumC (G7077_07560, A0A6G7YPV9)
  (S)-malate = fumarate + H2O [RHEA:12460]

Not placed at a step:
Other members. Genes: sdhD (G7077_05335, A0A6G7YNU1)
